One subsystem of EMBL GEMs Natribacillus halophilus DSM 21771, a genome-scale metabolic model of Natribacillus halophilus DSM 21771: 8 reactions and 5 genes.
The model file names no subsystems; reactions are grouped by the subsystem or pathway that their identifiers have in BiGG, VMH, KEGG or MetaCyc, so a group may be only a fragment of its pathway.

reaction | equation | compartment | EC | gene rule | PMID
4 hydroxyphenylacetate 3 monooxygenase FADH2 | FADH2 + O2 + 4-Hydroxyphenylacetate => FAD + H2O + 3-4-Dihydroxyphenylacetate | cytosol | 1.14.14.9 | WP_090397610.1 | -
3 4 dihydroxyphenylacetate 2 3 dioxygenase | O2 + 3-4-Dihydroxyphenylacetate => H+ + 2-Hydroxy-5-carboxymethylmuconate-Semialdehyde | cytosol | 1.13.11.15 | - | -
4 carboxy 2 hydroxymuconate 6 semialdehyde dehydrogenase | H2O + NAD+ + 2-Hydroxy-5-carboxymethylmuconate-Semialdehyde => 2 H+ + NADH + 5-Carboxymethyl-2-hydroxymuconate | cytosol | 1.2.1.60 | WP_090397607.1 | -
5 carboxymethyl 2 hydroxymuconate delta isomerase | 5-Carboxymethyl-2-hydroxymuconate => 5-Carboxy-2-oxohept-3-enedioate | cytosol | 5.3.3.10 | WP_090397648.1 | -
5 carboxy 2 oxohept 3 enedioate decarboxylation | H+ + 5-Carboxy-2-oxohept-3-enedioate => CO2 + 2-Hydroxyhepta-2-4-dienedioate | cytosol | - | WP_090397646.1 | -
2hh24dd hydratase | H2O + 2-Hydroxyhepta-2-4-dienedioate => 4-Hydroxy-2-ketopimelate | cytosol | - | - | -
4h2kpi Lyase | 4-Hydroxy-2-ketopimelate => Pyruvate + Succinic semialdehyde | cytosol | 4.1.2.52 | - | -
4 hydroxyphenylacetate 3 monooxygenase nadh | H+ + NADH + O2 + 4-Hydroxyphenylacetate => H2O + NAD+ + 3-4-Dihydroxyphenylacetate | cytosol | 1.14.14.9 | WP_090397610.1 or WP_090399043.1 | -

Subsystem: 4 hydroxyphenylacetate catabolism